GMP biosynthesis in Paremcibacter congregatus

Class: Purine metabolism. Proteins placed by automatic annotation (unreviewed entries).

Sub-pathway: GMP from XMP (L-Gln route)
Step 1 of 1: GMP synthase (glutamine-hydrolyzing) (EC 6.3.5.2). Genes: guaA (CRD36_08185, A0A2G4YSR1)
  XMP + L-glutamine + ATP + H2O = GMP + L-glutamate + AMP + diphosphate + 2 H(+) [RHEA:11680]
